RNA processing > pre-mRNA splicing > U6-associated LSm accessory ribonucleoprotein complex > component LSm8
Populus trichocarpa, MapMan bin assignment (PLAZA 5.0)

Identifier: 16.2.3.8
Parent bin: RNA processing > pre-mRNA splicing > U6-associated LSm accessory ribonucleoprotein complex

Genes assigned to this bin (1):
- LOC7463898 (sm-like protein LSM8)
